Pathway: Ribosome - Polynucleobacter ibericus
KEGG pathway piu03010
Organism: Polynucleobacter ibericus (Prokaryotes > Bacteria > Betaproteobacteria > Polynucleobacter)
Genes are placed on KEGG's reference pathway by orthology. The organism may not use every step.
Class: Genetic Information Processing > Translation

## Genes
AOC20_00190: 16S ribosomal RNA [K01977]
AOC20_00205: 23S ribosomal RNA [K01980]
rrf (AOC20_00210): 5S ribosomal RNA [K01985]
rpsA (AOC20_07280): 30S ribosomal protein S1 [K02945]
rpsB (AOC20_02620): 30S ribosomal protein S2 [K02967]
rpsC (AOC20_00335): 30S ribosomal protein S3 [K02982]
rpsD (AOC20_00430): 30S ribosomal protein S4 [K02986]
rpsE (AOC20_00390): 30S ribosomal protein S5 [K02988]
rpsF (AOC20_02255): 30S ribosomal protein S6 [K02990]
rpsG (AOC20_00285): 30S ribosomal protein S7 [K02992]
rpsH (AOC20_00375): 30S ribosomal protein S8 [K02994]
rpsI (AOC20_08710): 30S ribosomal protein S9 [K02996]
rpsJ (AOC20_00300): 30S ribosomal protein S10 [K02946]
rpsK (AOC20_00425): 30S ribosomal protein S11 [K02948]
rpsL (AOC20_00280): 30S ribosomal protein S12 [K02950]
rpsM (AOC20_00420): 30S ribosomal protein S13 [K02952]
rpsN (AOC20_00370): 30S ribosomal protein S14 [K02954]
rpsO (AOC20_05155): 30S ribosomal protein S15 [K02956]
rpsP (AOC20_07200): 30S ribosomal protein S16 [K02959]
rpsQ (AOC20_00350): 30S ribosomal protein S17 [K02961]
rpsR (AOC20_02265): 30S ribosomal protein S18 [K02963]
rpsS (AOC20_00325): 30S ribosomal protein S19 [K02965]
rpsT (AOC20_08120): 30S ribosomal protein S20 [K02968]
AOC20_07860: 30S ribosomal protein S21 [K02970]
rplA (AOC20_00255): 50S ribosomal protein L1 [K02863]
rplB (AOC20_00320): 50S ribosomal protein L2 [K02886]
rplC (AOC20_00305): 50S ribosomal protein L3 [K02906]
rplD (AOC20_00310): 50S ribosomal protein L4 [K02926]
rplE (AOC20_00365): 50S ribosomal protein L5 [K02931]
rplF (AOC20_00380): 50S ribosomal protein L6 [K02933]
AOC20_02270: 50S ribosomal protein L9 [K02939]
rplJ (AOC20_00260): 50S ribosomal protein L10 [K02864]
rplK (AOC20_00250): 50S ribosomal protein L11 [K02867]
rplL (AOC20_00265): 50S ribosomal protein L7/L12 [K02935]
rplM (AOC20_08715): 50S ribosomal protein L13 [K02871]
rplN (AOC20_00355): 50S ribosomal protein L14 [K02874]
rplO (AOC20_00400): 50S ribosomal protein L15 [K02876]
rplP (AOC20_00340): 50S ribosomal protein L16 [K02878]
rplQ (AOC20_00440): 50S ribosomal protein L17 [K02879]
rplR (AOC20_00385): 50S ribosomal protein L18 [K02881]
rplS (AOC20_07185): 50S ribosomal protein L19 [K02884]
rplT (AOC20_04050): 50S ribosomal protein L20 [K02887]
rplU (AOC20_01045): 50S ribosomal protein L21 [K02888]
rplV (AOC20_00330): 50S ribosomal protein L22 [K02890]
rplW (AOC20_00315): 50S ribosomal protein L23 [K02892]
rplX (AOC20_00360): 50S ribosomal protein L24 [K02895]
AOC20_08900: 50S ribosomal protein L25/general stress protein Ctc [K02897]
rpmA (AOC20_01050): 50S ribosomal protein L27 [K02899]
rpmB (AOC20_08025): 50S ribosomal protein L28 [K02902]
rpmC (AOC20_00345): 50S ribosomal protein L29 [K02904]
rpmD (AOC20_00395): 50S ribosomal protein L30 [K02907]
AOC20_03215: type
rpmF (AOC20_02130): 50S ribosomal protein L32 [K02911]
rpmG (AOC20_08030): 50S ribosomal protein L33 [K02913]
rpmH (AOC20_09700): 50S ribosomal protein L34 [K02914]
rpmI (AOC20_04045): 50S ribosomal protein L35 [K02916]
rpmJ (AOC20_00415): 50S ribosomal protein L36 [K02919]
